Entner-Doudoroff pathway in Enterocloster bolteae ATCC BAA-613

Genome GCF_002234575.2 (Clostridia); 1 of 1 orthologous groups present.

- Eda, 2-keto-3-deoxy-6-phosphogluconate aldolase (COG0800; EC 4.1.2.14): CGC65_RS09815 (WP_002569567.1, 221 aa), CGC65_RS17560 (WP_002564687.1, 216 aa), CGC65_RS22175 (WP_002568510.1, 212 aa), CGC65_RS25090 (WP_002565560.1, 212 aa), CGC65_RS29260 (WP_002569078.1, 216 aa)
  2-dehydro-3-deoxy-6-phospho-D-gluconate = D-glyceraldehyde 3-phosphate + pyruvate
